Organism: Ovis aries

Ligands in cell-cell communication lists:
HCRT: listed by ConnectomeDB2025; inferred from the human pair; PMID 12609745
NPFF: listed by ConnectomeDB2025; inferred from the human pair; PMID 10851242, 11024015, 11481330, 12609745
NPVF (Pro-FMRFamide-related neuropeptide VF): listed by ConnectomeDB2025; inferred from the human pair; PMID 11481330
NPY (Pro-neuropeptide Y): listed by ConnectomeDB2025; inferred from the human pair; PMID 11325787
PRLH (Prolactin-releasing peptide): listed by ConnectomeDB2025; inferred from the human pair; PMID 23911743
QRFP: listed by ConnectomeDB2025; inferred from the human pair; PMID 23911743

Receptor: NPFFR2